alpha-Linolenic acid metabolism - Neisseria lactamica
KEGG pathway nla00592
Organism: Neisseria lactamica (Prokaryotes > Bacteria > Betaproteobacteria > Neisseria)
The steps and any description are KEGG's general ones. This genome's genes are matched to them by orthology.
Class: Metabolism > Lipid metabolism

Reactions:
* Phosphatidylcholine => (9Z,12Z,15Z)-Octadecatrienoic acid. Phosphatidylcholine + H2O <=> 1-Acyl-sn-glycero-3-phosphocholine + (9Z,12Z,15Z)-Octadecatrienoic acid (R07859, EC 3.1.1.4). Catalysed by phospholipase A1/A2: pldA (NLA_5020).
* Phosphatidylcholine => (9Z,12Z,15Z)-Octadecatrienoic acid. Phosphatidylcholine + H2O <=> 2-Acyl-sn-glycero-3-phosphocholine + (9Z,12Z,15Z)-Octadecatrienoic acid (R07860, EC 3.1.1.32). Catalysed by phospholipase A1/A2: pldA.
